Protein glycosylation in Mycobacterium liflandii 128FXT

Class: Protein modification. Proteins placed by automatic annotation (unreviewed entries).

Other members. Genes: MULP_04705 (L7VCM6)
